EMBL GEMs Arcanobacterium phocae DSM 10002: Transport, Inner Membrane
Organism: Arcanobacterium phocae DSM 10002
85 reactions and 32 genes.
The model file names no subsystems; reactions are grouped by the subsystem or pathway that their identifiers have in BiGG, VMH, KEGG or MetaCyc, so a group may be only a fragment of its pathway.

1. 2-Acyl-sn-glycero-3-phosphatidate (n-C14:0) transporter via facilitated diffusion (periplasm) (2AGPA140tipp)
   2-tetradecanoyl-sn-glycerol 3-phosphate [periplasm] -> 2-tetradecanoyl-sn-glycerol 3-phosphate [cytosol]

2. 2-Acyl-sn-glycero-3-phosphoethanolamine (n-C12:0) transporter via facilitated diffusion (periplasm) (2AGPE120tipp)
   2-Acyl-sn-glycero-3-phosphoethanolamine (n-C12:0) [periplasm] -> 2-Acyl-sn-glycero-3-phosphoethanolamine (n-C12:0) [cytosol]

3. 2-Acyl-sn-glycero-3-phosphoethanolamine (n-C14:0) transporter via facilitated diffusion (periplasm) (2AGPE140tipp)
   2-Acyl-sn-glycero-3-phosphoethanolamine (n-C14:0) [periplasm] -> 2-Acyl-sn-glycero-3-phosphoethanolamine (n-C14:0) [cytosol]

4. 2-Acyl-sn-glycero-3-phosphoethanolamine (n-C14:1) transporter via facilitated diffusion (periplasm) (2AGPE141tipp)
   2-Acyl-sn-glycero-3-phosphoethanolamine (n-C14:1) [periplasm] -> 2-Acyl-sn-glycero-3-phosphoethanolamine (n-C14:1) [cytosol]

5. 2-Acyl-sn-glycero-3-phosphoethanolamine (n-C16:0) transporter via facilitated diffusion (periplasm) (2AGPE160tipp)
   2-Acyl-sn-glycero-3-phosphoethanolamine (n-C16:0) [periplasm] -> 2-Acyl-sn-glycero-3-phosphoethanolamine (n-C16:0) [cytosol]

6. 2-Acyl-sn-glycero-3-phosphoethanolamine (n-C16:1) transporter via facilitated diffusion (periplasm) (2AGPE161tipp)
   2-Acyl-sn-glycero-3-phosphoethanolamine (n-C16:1) [periplasm] -> 2-Acyl-sn-glycero-3-phosphoethanolamine (n-C16:1) [cytosol]

7. 2-Acyl-sn-glycero-3-phosphoethanolamine (n-C18:0) transporter via facilitated diffusion (periplasm) (2AGPE180tipp)
   2-Acyl-sn-glycero-3-phosphoethanolamine (n-C18:0) [periplasm] -> 2-Acyl-sn-glycero-3-phosphoethanolamine (n-C18:0) [cytosol]

8. 2-Acyl-sn-glycero-3-phosphoethanolamine (n-C18:1) transporter via facilitated diffusion (periplasm) (2AGPE181tipp)
   2-Acyl-sn-glycero-3-phosphoethanolamine (n-C18:1) [periplasm] -> 2-Acyl-sn-glycero-3-phosphoethanolamine (n-C18:1) [cytosol]

9. 2-Acyl-sn-glycero-3-phosphoglycerol (n-C12:0) transporter via facilitated diffusion (periplasm) (2AGPG120tipp)
   2-Acyl-sn-glycero-3-phosphoglycerol (n-C12:0) [periplasm] -> 2-Acyl-sn-glycero-3-phosphoglycerol (n-C12:0) [cytosol]

10. 2-Acyl-sn-glycero-3-phosphoglycerol (n-C14:0) transporter via facilitated diffusion (periplasm) (2AGPG140tipp)
   2-Acyl-sn-glycero-3-phosphoglycerol (n-C14:0) [periplasm] -> 2-Acyl-sn-glycero-3-phosphoglycerol (n-C14:0) [cytosol]

11. 2-Acyl-sn-glycero-3-phosphoglycerol (n-C14:1) transporter via facilitated diffusion (periplasm) (2AGPG141tipp)
   2-Acyl-sn-glycero-3-phosphoglycerol (n-C14:1) [periplasm] -> 2-Acyl-sn-glycero-3-phosphoglycerol (n-C14:1) [cytosol]

12. 2-Acyl-sn-glycero-3-phosphoglycerol (n-C16:0) transporter via facilitated diffusion (periplasm) (2AGPG160tipp)
   2-Acyl-sn-glycero-3-phosphoglycerol (n-C16:0) [periplasm] -> 2-Acyl-sn-glycero-3-phosphoglycerol (n-C16:0) [cytosol]

13. 2-Acyl-sn-glycero-3-phosphoglycerol (n-C16:1) transporter via facilitated diffusion (periplasm) (2AGPG161tipp)
   2-Acyl-sn-glycero-3-phosphoglycerol (n-C16:1) [periplasm] -> 2-Acyl-sn-glycero-3-phosphoglycerol (n-C16:1) [cytosol]

14. 2-Acyl-sn-glycero-3-phosphoglycerol (n-C18:0) transporter via facilitated diffusion (periplasm) (2AGPG180tipp)
   2-Acyl-sn-glycero-3-phosphoglycerol (n-C18:0) [periplasm] -> 2-Acyl-sn-glycero-3-phosphoglycerol (n-C18:0) [cytosol]

15. 2-Acyl-sn-glycero-3-phosphoglycerol (n-C18:1) transporter via facilitated diffusion (periplasm) (2AGPG181tipp)
   2-Acyl-sn-glycero-3-phosphoglycerol (n-C18:1) [periplasm] -> 2-Acyl-sn-glycero-3-phosphoglycerol (n-C18:1) [cytosol]

16. 4 hydroxyphenylacetate transport in via proton symport periplasm (4HOXPACt2pp)
   H+ [periplasm] + 4-Hydroxyphenylacetate [periplasm] -> H+ [cytosol] + 4-Hydroxyphenylacetate [cytosol]
   Genes: BLT51_RS01550

17. 4-hydroxy-L-threonine transport (4HTHRtrpp)
   H+ [periplasm] + 4-Hydroxy-L-threonine [periplasm] <-> 4-Hydroxy-L-threonine [cytosol] + H+ [cytosol]

18. N-Acetyl-D-glucosamine transport via PEP:Pyr PTS  (periplasm) (ACGAptspp)
   Phosphoenolpyruvate [cytosol] + N-Acetyl-D-glucosamine [periplasm] -> N-Acetyl-D-glucosamine 6-phosphate [cytosol] + Pyruvate [cytosol]
   Genes: BLT51_RS03835 and WP_091282538.1

19. L-alanine transport in via proton symport (periplasm) (ALAt2pp)
   L-Alanine [periplasm] + H+ [periplasm] -> L-Alanine [cytosol] + H+ [cytosol]
   Genes: WP_091282467.1

20. Beta-alanine transport in via proton symport (periplasm) (BALAt2pp)
   Beta-Alanine [periplasm] + H+ [periplasm] -> Beta-Alanine [cytosol] + H+ [cytosol]
   Genes: WP_091282467.1

21. Choline transport via proton symport (periplasm) (CHLt2pp)
   Choline [periplasm] + H+ [periplasm] -> Choline [cytosol] + H+ [cytosol]
   Genes: WP_091282725.1

22. Copper transport via ABC system (periplasm) (CUabcpp), EC 3.6.3.4
   ATP [cytosol] + H2O [cytosol] + Cu2+ [periplasm] -> ADP [cytosol] + Cu2+ [cytosol] + H+ [cytosol] + Phosphate [cytosol]
   Genes: BLT51_RS07775 and ettA and WP_091282728.1

23. L-cysteine export via ABC system (cytoplasm to periplasm) (CYSabc2pp), EC 3.6.3.21
   ATP [cytosol] + L-Cysteine [cytosol] + H2O [cytosol] -> ADP [cytosol] + H+ [cytosol] + Phosphate [cytosol] + L-Cysteine [periplasm]
   Genes: (BLT51_RS08040 and WP_091282181.1) or (WP_091282181.1 and BLT51_RS08400)

24. D-alanine transport in via proton symport (periplasm) (DALAt2pp)
   D-Alanine [periplasm] + H+ [periplasm] -> D-Alanine [cytosol] + H+ [cytosol]
   Genes: WP_091282467.1

25. D-lactate transport via proton symport (periplasm) (D_LACt2pp)
   H+ [periplasm] + D-Lactate [periplasm] <-> H+ [cytosol] + D-Lactate [cytosol]
   Genes: BLT51_RS02175

26. Deoxy D ribose transport via proton symport periplasm (DRIBtpp)
   H+ [periplasm] + Deoxyribose [periplasm] <-> H+ [cytosol] + Deoxyribose [cytosol]
   Genes: WP_091279726.1

27. D-serine transport in via proton symport (periplasm) (DSERt2pp)
   H+ [periplasm] + D-Serine [periplasm] -> H+ [cytosol] + D-Serine [cytosol]
   Genes: WP_091282467.1

28. Fructose-6-phosphate transport via phosphate antiport (periplasm) (F6Pt6_2pp)
   2 Phosphate [cytosol] + D-Fructose 6-phosphate [periplasm] -> D-Fructose 6-phosphate [cytosol] + 2 Phosphate [periplasm]
   Genes: uhpT

29. Formaldehyde transport via diffusion (periplasm) (FALDtpp)
   Formaldehyde [periplasm] <-> Formaldehyde [cytosol]
   Genes: none (spontaneous)

30. Iron (II) transport via ABC system (GTP) (periplasm) (FE2Gabcpp)
   GTP [cytosol] + H2O [cytosol] + Fe2+ [periplasm] -> Fe2+ [cytosol] + GDP [cytosol] + H+ [cytosol] + Phosphate [cytosol]
   Genes: era

31. Iron (III) transport via ABC system (GTP) (periplasm) (FE3Gabcpp)
   GTP [cytosol] + H2O [cytosol] + Fe3+ [periplasm] -> Fe3+ [cytosol] + GDP [cytosol] + H+ [cytosol] + Phosphate [cytosol]
   Genes: era

32. Enterochelin transport2 via ABC system periplasm (FEENTER2tpp)
   ATP [cytosol] + Enterochelin [cytosol] + H2O [cytosol] -> ADP [cytosol] + H+ [cytosol] + Phosphate [cytosol] + Enterochelin [periplasm]
   Genes: WP_091282690.1

33. Sn-glycerol-3-phosphoethanolamine transport via ABC system (periplasm) (G3PEabcpp)
   ATP [cytosol] + H2O [cytosol] + Sn-Glycero-3-phosphoethanolamine [periplasm] -> ADP [cytosol] + Sn-Glycero-3-phosphoethanolamine [cytosol] + H+ [cytosol] + Phosphate [cytosol]

34. Glucose-6-phosphate transport via phosphate antiport (periplasm) (G6Pt6_2pp)
   2 Phosphate [cytosol] + D-Glucose 6-phosphate [periplasm] -> D-Glucose 6-phosphate [cytosol] + 2 Phosphate [periplasm]
   Genes: uhpT

35. D-galactose transport via ABC system (periplasm) (GALabcpp), EC 3.6.3.17
   ATP [cytosol] + H2O [cytosol] + D-Galactose [periplasm] -> ADP [cytosol] + D-Galactose [cytosol] + H+ [cytosol] + Phosphate [cytosol]
   Genes: BLT51_RS07725 and BLT51_RS07730 and BLT51_RS07735

36. D-Glucosamine 6-phosphate transport via phosphate antiport (periplasm) (GAM6Pt6_2pp)
   2 Phosphate [cytosol] + D-Glucosamine 6-phosphate [periplasm] -> D-Glucosamine 6-phosphate [cytosol] + 2 Phosphate [periplasm]
   Genes: uhpT

37. Na+/glutamate symport (periplasm) (GLUt4pp)
   L-Glutamate [periplasm] + Sodium [periplasm] -> L-Glutamate [cytosol] + Sodium [cytosol]
   Genes: BLT51_RS02200

38. Glycolate transport via proton symport, reversible (periplasm) (GLYCLTt2rpp)
   Glycolate [periplasm] + H+ [periplasm] <-> Glycolate [cytosol] + H+ [cytosol]
   Genes: BLT51_RS02175

39. Glycerol transport via channel (periplasm) (GLYCtpp)
   Glycerol [cytosol] <-> Glycerol [periplasm]
   Genes: none (spontaneous)

40. Glycine transport in via proton symport (periplasm) (GLYt2pp)
   Glycine [periplasm] + H+ [periplasm] -> Glycine [cytosol] + H+ [cytosol]
   Genes: WP_091282467.1

41. H2O transport via diffusion (periplasm) (H2Otpp)
   H2O [periplasm] <-> H2O [cytosol]
   Genes: none (spontaneous)

42. Hexanoate transport via proton symport, reversible (periplasm) (HEXt2rpp)
   H+ [periplasm] + Hexanoate (n-C6:0) [periplasm] <-> H+ [cytosol] + Hexanoate (n-C6:0) [cytosol]

43. L-histidine reversible transport via proton symport (periplasm) (HISt2rpp)
   H+ [periplasm] + L-Histidine [periplasm] <-> H+ [cytosol] + L-Histidine [cytosol]
   Genes: WP_091282467.1

44. L-isoleucine reversible transport via proton symport (periplasm) (ILEt2rpp)
   H+ [periplasm] + L-Isoleucine [periplasm] <-> H+ [cytosol] + L-Isoleucine [cytosol]
   Genes: brnQ

45. L-leucine reversible transport via proton symport (periplasm) (LEUt2rpp)
   H+ [periplasm] + L-Leucine [periplasm] <-> H+ [cytosol] + L-Leucine [cytosol]
   Genes: brnQ

46. L-lactate reversible transport via proton symport (periplasm) (L_LACt2rpp)
   H+ [periplasm] + L-Lactate [periplasm] <-> H+ [cytosol] + L-Lactate [cytosol]
   Genes: BLT51_RS02175

47. Mannose-6-phosphate transport via phosphate antiport (periplasm) (MAN6Pt6_2pp)
   2 Phosphate [cytosol] + D-Mannose 6-phosphate [periplasm] -> D-Mannose 6-phosphate [cytosol] + 2 Phosphate [periplasm]
   Genes: uhpT

48. Manganese (Mn+2) transport in via proton symport (periplasm) (MNt2pp)
   H+ [periplasm] + Mn2+ [periplasm] -> H+ [cytosol] + Mn2+ [cytosol]
   Genes: BLT51_RS05260 and BLT51_RS05265 and BLT51_RS05270

49. Phosphatidate transport via ABC system (n-C12:0, periplasm) (PA120abcpp)
   ATP [cytosol] + H2O [cytosol] + 1,2-didodecanoyl-sn-glycerol 3-phosphate [cytosol] -> ADP [cytosol] + H+ [cytosol] + Phosphate [cytosol] + 1,2-didodecanoyl-sn-glycerol 3-phosphate [periplasm]
   Genes: BLT51_RS06210 or BLT51_RS07640

50. Phosphatidate transport via ABC system (n-C14:0, periplasm) (PA140abcpp)
   ATP [cytosol] + H2O [cytosol] + 1,2-ditetradecanoyl-sn-glycerol 3-phosphate [cytosol] -> ADP [cytosol] + H+ [cytosol] + Phosphate [cytosol] + 1,2-ditetradecanoyl-sn-glycerol 3-phosphate [periplasm]
   Genes: BLT51_RS06210 or BLT51_RS07640

51. Phosphatidate transport via ABC system (n-C16:1, periplasm) (PA161abcpp)
   ATP [cytosol] + H2O [cytosol] + 1,2-dihexadec-9-enoyl-sn-glycerol 3-phosphate [cytosol] -> ADP [cytosol] + H+ [cytosol] + Phosphate [cytosol] + 1,2-dihexadec-9-enoyl-sn-glycerol 3-phosphate [periplasm]
   Genes: BLT51_RS06210 or BLT51_RS07640

52. Phosphatidate transport via ABC system (n-C18:0, periplasm) (PA180abcpp)
   ATP [cytosol] + H2O [cytosol] + 1,2-dioctadecanoyl-sn-glycerol 3-phosphate [cytosol] -> ADP [cytosol] + H+ [cytosol] + Phosphate [cytosol] + 1,2-dioctadecanoyl-sn-glycerol 3-phosphate [periplasm]
   Genes: BLT51_RS06210 or BLT51_RS07640

53. Phosphatidate transport via ABC system (n-C18:1, periplasm) (PA181abcpp)
   ATP [cytosol] + H2O [cytosol] + 1,2-dioctadec-11-enoyl-sn-glycerol 3-phosphate [cytosol] -> ADP [cytosol] + H+ [cytosol] + Phosphate [cytosol] + 1,2-dioctadec-11-enoyl-sn-glycerol 3-phosphate [periplasm]
   Genes: BLT51_RS06210 or BLT51_RS07640

54. Phosphatidylethanolamine transport via ABC system (n-C12:0, periplasm) (PE120abcpp)
   ATP [cytosol] + H2O [cytosol] + Phosphatidylethanolamine (didodecanoyl, n-C12:0) [cytosol] -> ADP [cytosol] + H+ [cytosol] + Phosphate [cytosol] + Phosphatidylethanolamine (didodecanoyl, n-C12:0) [periplasm]
   Genes: BLT51_RS06210 or BLT51_RS07640 or WP_091282181.1

55. Phosphatidylethanolamine transport via ABC system (n-C14:0, periplasm) (PE140abcpp)
   ATP [cytosol] + H2O [cytosol] + Phosphatidylethanolamine (ditetradecanoyl, n-C14:0) [cytosol] -> ADP [cytosol] + H+ [cytosol] + Phosphate [cytosol] + Phosphatidylethanolamine (ditetradecanoyl, n-C14:0) [periplasm]
   Genes: BLT51_RS06210 or BLT51_RS07640

56. Phosphatidylethanolamine transport via ABC system (n-C14:1, periplasm) (PE141abcpp)
   ATP [cytosol] + H2O [cytosol] + Phosphatidylethanolamine (ditetradec-7-enoyl, n-C14:1) [cytosol] -> ADP [cytosol] + H+ [cytosol] + Phosphate [cytosol] + Phosphatidylethanolamine (ditetradec-7-enoyl, n-C14:1) [periplasm]
   Genes: BLT51_RS06210 or BLT51_RS07640

57. Phosphatidylethanolamine transport via ABC system (n-C16:0, periplasm) (PE160abcpp)
   ATP [cytosol] + H2O [cytosol] + Phosphatidylethanolamine (dihexadecanoyl, n-C16:0) [cytosol] -> ADP [cytosol] + H+ [cytosol] + Phosphate [cytosol] + Phosphatidylethanolamine (dihexadecanoyl, n-C16:0) [periplasm]
   Genes: BLT51_RS06210 or BLT51_RS07640 or WP_091282181.1

58. Phosphatidylethanolamine transport via ABC system (n-C16:1, periplasm) (PE161abcpp)
   ATP [cytosol] + H2O [cytosol] + Phosphatidylethanolamine (dihexadec-9enoyl, n-C16:1) [cytosol] -> ADP [cytosol] + H+ [cytosol] + Phosphate [cytosol] + Phosphatidylethanolamine (dihexadec-9enoyl, n-C16:1) [periplasm]
   Genes: BLT51_RS06210 or BLT51_RS07640 or WP_091282181.1

59. Phosphatidylethanolamine transport via ABC system (n-C18:0, periplasm) (PE180abcpp)
   ATP [cytosol] + H2O [cytosol] + Phosphatidylethanolamine (dioctadecanoyl, n-C18:0) [cytosol] -> ADP [cytosol] + H+ [cytosol] + Phosphate [cytosol] + Phosphatidylethanolamine (dioctadecanoyl, n-C18:0) [periplasm]
   Genes: BLT51_RS06210 or BLT51_RS07640 or WP_091282181.1

60. Phosphatidylethanolamine transport via ABC system (n-C18:1, periplasm) (PE181abcpp)
   ATP [cytosol] + H2O [cytosol] + Phosphatidylethanolamine (dioctadec-11-enoyl, n-C18:1) [cytosol] -> ADP [cytosol] + H+ [cytosol] + Phosphate [cytosol] + Phosphatidylethanolamine (dioctadec-11-enoyl, n-C18:1) [periplasm]
   Genes: BLT51_RS06210 or BLT51_RS07640 or WP_091282181.1

61. Phosphatidylglycerol transport via ABC system (n-C12:0, periplasm) (PG120abcpp)
   ATP [cytosol] + H2O [cytosol] + Phosphatidylglycerol (didodecanoyl, n-C12:0) [cytosol] -> ADP [cytosol] + H+ [cytosol] + Phosphate [cytosol] + Phosphatidylglycerol (didodecanoyl, n-C12:0) [periplasm]
   Genes: BLT51_RS06210 or BLT51_RS07640

62. Phosphatidylglycerol transport via ABC system (n-C14:0, periplasm) (PG140abcpp)
   ATP [cytosol] + H2O [cytosol] + Phosphatidylglycerol (ditetradecanoyl, n-C14:0) [cytosol] -> ADP [cytosol] + H+ [cytosol] + Phosphate [cytosol] + Phosphatidylglycerol (ditetradecanoyl, n-C14:0) [periplasm]
   Genes: BLT51_RS06210 or BLT51_RS07640

63. Phosphatidylglycerol transport via ABC system (n-C14:1, periplasm) (PG141abcpp)
   ATP [cytosol] + H2O [cytosol] + Phosphatidylglycerol (ditetradec-7-enoyl, n-C14:1) [cytosol] -> ADP [cytosol] + H+ [cytosol] + Phosphate [cytosol] + Phosphatidylglycerol (ditetradec-7-enoyl, n-C14:1) [periplasm]
   Genes: BLT51_RS06210 or BLT51_RS07640

64. Phosphatidylglycerol transport via ABC system (n-C16:0, periplasm) (PG160abcpp)
   ATP [cytosol] + H2O [cytosol] + Phosphatidylglycerol (dihexadecanoyl, n-C16:0) [cytosol] -> ADP [cytosol] + H+ [cytosol] + Phosphate [cytosol] + Phosphatidylglycerol (dihexadecanoyl, n-C16:0) [periplasm]
   Genes: BLT51_RS06210 or BLT51_RS07640

65. Phosphatidylglycerol transport via ABC system (n-C16:1, periplasm) (PG161abcpp)
   ATP [cytosol] + H2O [cytosol] + Phosphatidylglycerol (dihexadec-9-enoyl, n-C16:1) [cytosol] -> ADP [cytosol] + H+ [cytosol] + Phosphate [cytosol] + Phosphatidylglycerol (dihexadec-9-enoyl, n-C16:1) [periplasm]
   Genes: BLT51_RS06210 or BLT51_RS07640

66. Phosphatidylglycerol transport via ABC system (n-C18:0, periplasm) (PG180abcpp)
   ATP [cytosol] + H2O [cytosol] + Phosphatidylglycerol (dioctadecanoyl, n-C18:0) [cytosol] -> ADP [cytosol] + H+ [cytosol] + Phosphate [cytosol] + Phosphatidylglycerol (dioctadecanoyl, n-C18:0) [periplasm]
   Genes: BLT51_RS06210 or BLT51_RS07640

67. Phosphatidylglycerol transport via ABC system (n-C18:1, periplasm) (PG181abcpp)
   ATP [cytosol] + H2O [cytosol] + Phosphatidylglycerol (dioctadec-11-enoyl, n-C18:1) [cytosol] -> ADP [cytosol] + H+ [cytosol] + Phosphate [cytosol] + Phosphatidylglycerol (dioctadec-11-enoyl, n-C18:1) [periplasm]
   Genes: BLT51_RS06210 or BLT51_RS07640

68. Phosphatidylglycerophosphate transport via ABC system (n-C16:0, periplasm) (PGP160abcpp)
   ATP [cytosol] + H2O [cytosol] + Phosphatidylglycerophosphate (dihexadecanoyl, n-C16:0) [cytosol] -> ADP [cytosol] + H+ [cytosol] + Phosphate [cytosol] + Phosphatidylglycerophosphate (dihexadecanoyl, n-C16:0) [periplasm]
   Genes: BLT51_RS06210 or BLT51_RS07640 or WP_091282181.1

69. Phosphatidylglycerophosphate transport via ABC system (n-C16:1, periplasm) (PGP161abcpp)
   ATP [cytosol] + H2O [cytosol] + Phosphatidylglycerophosphate (dihexadec-9-enoyl, n-C16:1) [cytosol] -> ADP [cytosol] + H+ [cytosol] + Phosphate [cytosol] + Phosphatidylglycerophosphate (dihexadec-9-enoyl, n-C16:1) [periplasm]
   Genes: BLT51_RS06210 or BLT51_RS07640 or WP_091282181.1

70. L-phenylalanine reversible transport via proton symport (periplasm) (PHEt2rpp)
   H+ [periplasm] + L-Phenylalanine [periplasm] <-> H+ [cytosol] + L-Phenylalanine [cytosol]
   Genes: WP_091282467.1

71. L-proline reversible transport via proton symport (periplasm) (PROt2rpp)
   H+ [periplasm] + L-Proline [periplasm] <-> H+ [cytosol] + L-Proline [cytosol]
   Genes: WP_091282467.1

72. Putrescine transport via ABC system (periplasm) (PTRCabcpp), EC 3.6.3.31
   ATP [cytosol] + H2O [cytosol] + Putrescine [periplasm] -> ADP [cytosol] + H+ [cytosol] + Phosphate [cytosol] + Putrescine [cytosol]
   Genes: BLT51_RS08085

73. D-ribose transport via ABC system (periplasm) (RIBabcpp), EC 3.6.3.17
   ATP [cytosol] + H2O [cytosol] + D-Ribose [periplasm] -> ADP [cytosol] + H+ [cytosol] + Phosphate [cytosol] + D-Ribose [cytosol]
   Genes: BLT51_RS04790

74. Salmochelin S4 transport via ABC system periplasm (SALCHS4abcpp)
   ATP [cytosol] + H2O [cytosol] + Salmochelin-S4 [cytosol] -> ADP [cytosol] + H+ [cytosol] + Phosphate [cytosol] + Salmochelin-S4 [periplasm]
   Genes: WP_091282690.1

75. L-tryptophan reversible transport via proton symport (periplasm) (TRPt2rpp)
   H+ [periplasm] + L-Tryptophan [periplasm] <-> H+ [cytosol] + L-Tryptophan [cytosol]
   Genes: WP_091282467.1

76. L-tyrosine reversible transport via proton symport (periplasm) (TYRt2rpp)
   H+ [periplasm] + L-Tyrosine [periplasm] <-> H+ [cytosol] + L-Tyrosine [cytosol]
   Genes: WP_091282467.1

77. Uracil transport in via proton symport (periplasm) (URAt2pp)
   H+ [periplasm] + Uracil [periplasm] -> H+ [cytosol] + Uracil [cytosol]
   Genes: BLT51_RS03170

78. Uridine transport in via proton symport (periplasm) (URIt2pp)
   H+ [periplasm] + Uridine [periplasm] <-> H+ [cytosol] + Uridine [cytosol]

79. L-valine reversible transport via proton symport (periplasm) (VALt2rpp)
   H+ [periplasm] + L-Valine [periplasm] <-> H+ [cytosol] + L-Valine [cytosol]
   Genes: brnQ

80. Arsenate reversible transport via symport (periplasm) (ASO4rt2rpp)
   H+ [periplasm] + Arsenate [periplasm] <-> Arsenate [cytosol] + H+ [cytosol]
   Genes: BLT51_RS01070

81. Arsenate transporter via sodium antiport (periplasm) (ASO4t4pp)
   Arsenate [cytosol] + Sodium [periplasm] -> Sodium [cytosol] + Arsenate [periplasm]

82. D-arabinose transport via proton symport (periplasm) (DARBt2rpp)
   H+ [periplasm] + D Arabinose [periplasm] -> H+ [cytosol] + D Arabinose [cytosol]

83. D-arabinose transport via proton antiport (periplasm) (DARBt3ipp)
   H+ [periplasm] + D Arabinose [cytosol] -> H+ [cytosol] + D Arabinose [periplasm]
   Genes: BLT51_RS08430

84. Glutathione export via ABC system (cytoplasm to periplasm) (GTHRDabc2pp)
   ATP [cytosol] + Reduced glutathione [cytosol] + H2O [cytosol] -> ADP [cytosol] + H+ [cytosol] + Phosphate [cytosol] + Reduced glutathione [periplasm]
   Genes: BLT51_RS03945 or (BLT51_RS08040 and WP_091282181.1) or (WP_091282181.1 and BLT51_RS08400)

85. Reduced glutathione via ABC system (periplasm) (GTHRDabcpp)
   ATP [cytosol] + H2O [cytosol] + Reduced glutathione [periplasm] -> ADP [cytosol] + Reduced glutathione [cytosol] + H+ [cytosol] + Phosphate [cytosol]